Organism: Streptomyces viridochromogenes DSM 40736. Proteins placed by automatic annotation (unreviewed entries).

Member: ribonucleoside-diphosphate reductase (EC 1.17.4.1). Genes: SSQG_05274 (D9XEG8), SSQG_05275 (D9XEG9)
  a 2'-deoxyribonucleoside 5'-diphosphate + [thioredoxin]-disulfide + H2O = a ribonucleoside 5'-diphosphate + [thioredoxin]-dithiol [RHEA:23252]

Pathway: DNA replication (genetic information processing) in Streptomyces viridochromogenes DSM 40736.
